L-methionine biosynthesis via de novo pathway in Rhabdonatronobacter sediminivivens

Class: Amino-acid biosynthesis. Proteins placed by automatic annotation (unreviewed entries).

Sub-pathway: L-homocysteine from O-succinyl-L-homoserine
Step 1 of 1. Genes: metZ (HUK65_06700, A0A7Z0HYJ9)
  O-succinyl-L-homoserine + hydrogen sulfide = L-homocysteine + succinate [RHEA:27826]

Sub-pathway: L-homoserine from L-aspartate
Step 1 of 3: aspartate kinase (EC 2.7.2.4). Genes: HUK65_00110 (A0A7Z0KX61)
  L-aspartate + ATP = 4-phospho-L-aspartate + ADP [RHEA:23776]
Step 2 of 3: aspartate-semialdehyde dehydrogenase (EC 1.2.1.11). Genes: asd (HUK65_05900, A0A7Z0HYG4)
  L-aspartate 4-semialdehyde + phosphate + NADP(+) = 4-phospho-L-aspartate + NADPH + H(+) [RHEA:24284]

Sub-pathway: L-methionine from L-homocysteine (MetH route)
Step 1 of 1: methionine synthase (EC 2.1.1.13). Genes: metH (HUK65_01405, A0A7Z0KXH1)
  (6S)-5-methyl-5,6,7,8-tetrahydrofolate + L-homocysteine = (6S)-5,6,7,8-tetrahydrofolate + L-methionine [RHEA:11172]

Sub-pathway: O-acetyl-L-homoserine from L-homoserine
Step 1 of 1: homoserine O-acetyltransferase (EC 2.3.1.31). Genes: metAA (HUK65_07075, A0A7Z0HZ91)
  L-homoserine + acetyl-CoA = O-acetyl-L-homoserine + CoA [RHEA:13701]

Not placed at a step:
Other members. Genes: HUK65_11675 (A0A7Z0I0F1)
